# Folate transport and metabolism - Kwoniella dendrophila
KEGG pathway kep04981
Organism: Kwoniella dendrophila (Eukaryotes > Fungi > Basidiomycetes > Tremellomycetes)
Derived from the reference map by orthology, which does not show that the pathway is active here.
Class: Organismal Systems > Digestive system

Genes
  L201_001637 (91092309): dihydrofolate reductase [K00287; EC 1.5.1.3]
  L201_001611 (91092283): homocysteine S-methyltransferase [K00547; EC 2.1.1.10]
  L201_001822 (91092494): glycine hydroxymethyltransferase [K00600; EC 2.1.2.1]
  L201_001058 (91091730): folylpolyglutamate synthase [K01930; EC 6.3.2.17]
  L201_005223 (91095893): 5-formyltetrahydrofolate cyclo-ligase [K01934; EC 6.3.3.2]
  L201_003017 (91093688): ATP-binding cassette, subfamily C (CFTR/MRP), member 1 [K05665; EC 7.6.2.3]
  L201_007064 (91097733): ATP-binding cassette, subfamily C (CFTR/MRP), member 1 [K05665; EC 7.6.2.3]
  L201_007890 (91098558): ATP-binding cassette, subfamily C (CFTR/MRP), member 1 [K05665; EC 7.6.2.3]
  L201_007892 (91098560): ATP-binding cassette, subfamily C (CFTR/MRP), member 1 [K05665; EC 7.6.2.3]
  L201_002275 (91092947): ATP-binding cassette, subfamily G (WHITE), member 2 [K05681]
  L201_003613 (91094283): ATP-binding cassette, subfamily G (WHITE), member 2 [K05681]
  L201_004039 (91094709): methylenetetrahydrofolate reductase (NADPH) [K25004; EC 1.5.1.53]
  L201_007124 (91097793): methylenetetrahydrofolate reductase (NADPH) [K25004; EC 1.5.1.53]
